Pyruvate metabolism in Geobacillus thermoleovorans KCTC 3570
Subsystem of EMBL GEMs Geobacillus thermoleovorans KCTC 3570, a genome-scale metabolic model of Geobacillus thermoleovorans KCTC 3570. It holds 9 reactions and 12 genes.
The model file names no subsystems; reactions are grouped by the subsystem or pathway that their identifiers have in BiGG, VMH, KEGG or MetaCyc, so a group may be only a fragment of its pathway.

1. Acetate kinase (ACKr), EC 2.7.2.15
   Acetate + ATP <-> Acetyl phosphate + ADP  (cytosol)
   Genes: GT3570_RS13630 [WP_011232259_1]

2. Phosphotransacetylase (PTAr), EC 2.3.1.8
   Acetyl-CoA + Phosphate <-> Acetyl phosphate + Coenzyme A  (cytosol)
   Genes: pta [WP_021321328_1]

3. Acetyl-CoA synthetase (ACS), EC 6.2.1.1
   Acetate + ATP + Coenzyme A -> Acetyl-CoA + AMP + Diphosphate  (cytosol)
   Genes: acsA [WP_011232280_1] or WP_082816474.1 or (mbcS [WP_011232267_1] and GT3570_RS13525 [WP_062898865_1])

4. Aldose reductase (acetol) (ALR3)
   Acetol + H+ + Nicotinamide adenine dinucleotide phosphate - reduced -> (S)-Propane-1,2-diol + Nicotinamide adenine dinucleotide phosphate  (cytosol)

5. Lactate racemase (LacR), EC 5.1.2.1
   L-Lactate <-> D-Lactate  (cytosol)

6. D-Lactaldehyde NAD+ oxidoreductase (glutathione-formylating) (LALDO)
   Reduced glutathione + D-Lactaldehyde + Nicotinamide adenine dinucleotide <-> H+ + (R)-S-Lactoylglutathione + Nicotinamide adenine dinucleotide - reduced  (cytosol)
   Genes: GT3570_RS13570 [WP_062898873_1]

7. Oxaloacetate decarboxylase (OAADC), EC 4.1.1.3
   H+ + Oxaloacetate -> CO2 + Pyruvate  (cytosol)
   Genes: GT3570_RS07710 [WP_011231095_1]

8. Alcohol dehydrogenase  reverse rxn  acetaldehyde   ethanol (ALCD2ir), EC 1.1.1.71
   Acetaldehyde + H+ + Nicotinamide adenine dinucleotide - reduced -> Ethanol + Nicotinamide adenine dinucleotide  (cytosol)
   Genes: adhP [WP_011230234_1] or GT3570_RS06850 [WP_031212882_1] or GT3570_RS08900 [WP_062898647_1]

9. Alcohol dehydrogenase (ethanol) (ALCD2x), EC 1.1.1.71
   Ethanol + Nicotinamide adenine dinucleotide <-> Acetaldehyde + H+ + Nicotinamide adenine dinucleotide - reduced  (cytosol)
   Genes: GT3570_RS03475 [WP_011230230_1] or adhP [WP_011230234_1] or GT3570_RS06850 [WP_031212882_1] or GT3570_RS08900 [WP_062898647_1] or GT3570_RS13570 [WP_062898873_1]